2834112.3 (emmamglass/ProbioticsAndWomensHealth): Valine, leucine and isoleucine biosynthesis
Organism: Bacteroides propionicigenes
17 reactions and 12 genes.
The model file names no subsystems; reactions are grouped by the subsystem or pathway that their identifiers have in BiGG, VMH, KEGG or MetaCyc, so a group may be only a fragment of its pathway.
Identifiers like bun:Bun01g_17780 are KEGG genes, often of other species, which seem to stand in for this genome's matching genes.

reaction | equation | compartment | EC | gene rule | PMID
rxn33015_c: Isopropylmalate Isomerase | 3-Isopropylmalate <-> H2O + 2-Isopropylmaleate | cytosol | 4.2.1.33 | bun:Bun01g_17780 or bis:DXK01_021505 | -
rxn27543_c: Isopropylmalate Isomerase | 2-Isopropylmalate <-> 2-Isopropylmaleate + H2O | cytosol | 4.2.1.33 | bun:Bun01g_17780 or bis:DXK01_021505 | -
rxn30334_c: (S)-2-acetolactate pyruvate-lyase (carboxylating) | 2 Pyruvate + H+ -> CO2 + (2S)-2-hydroxy-2-methyl-3-oxobutanoate | cytosol | 2.2.1.6, 4.1.3.18 | bun:Bun01g_37760 or bhl:Bache_3322 or miq:B5D77_08870 | -
rxn35351_c: (R)-2,3-Dihydroxy-3-methylbutanoate:NADP+ oxidoreductase (isomerizing) | NADPH + H+ + (2S)-2-hydroxy-2-methyl-3-oxobutanoate <-> (2R)-2,3-dihydroxy-3-methylbutanoate + NADP | cytosol | 1.1.1.86 | bun:Bun01g_37740 | -
rxn35527_c: (R)-2,3-Dihydroxy-3-methylbutanoate hydro-lyase | (2R)-2,3-dihydroxy-3-methylbutanoate -> H2O + 3-Methyl-2-oxobutanoate | cytosol | 4.2.1.9 | bun:Bun01g_37780 | -
rxn30151_c: 2-Isopropylmalate Synthase | H2O + Acetyl-CoA + 3-Methyl-2-oxobutanoate -> CoA + H+ + 2-Isopropylmalate | cytosol | 2.3.3.13, 4.1.3.12 | csci:HDCHBGLK_03218 or acel:acsn021_37080 or bun:Bun01g_17770 | -
rxn32500_c: (S)-2-Acetolactate methylmutase | (2S)-2-hydroxy-2-methyl-3-oxobutanoate <-> 2-Oxo-3-hydroxyisovalerate | cytosol | 1.1.1.86, 5.4.99.3 | bun:Bun01g_37740 | -
rxn31783_c: (R)-2,3-Dihydroxy-3-methylbutanoate:NADP+ oxidoreductase | NADP + 2,3-Dihydroxy-isovalerate <-> NADPH + H+ + 2-Oxo-3-hydroxyisovalerate | cytosol | 1.1.1.86 | bun:Bun01g_37740 | -
rxn31982_c: (R)-2,3-Dihydroxy-3-methylpentanoate:NADP+ oxidoreductase | 2,3-Dihydroxy-3-methylvalerate + NADP <-> NADPH + H+ + (R)-3-Hydroxy-3-methyl-2-oxopentanoate | cytosol | 1.1.1.86 | bun:Bun01g_37740 | -
rxn32798_c: (S)-2-Aceto-2-hydroxybutanoate:NADP+ oxidoreductase (isomerizing) | 2-Aceto-2-hydroxybutanoate <-> (R)-3-Hydroxy-3-methyl-2-oxopentanoate | cytosol | 1.1.1.86, 5.4.99.3 | bun:Bun01g_37740 | -
rxn31994_c: (R)-citramalate synthase | H2O + Pyruvate + Acetyl-CoA -> CoA + H+ + D-Citramalate | cytosol | 2.3.1.182 | bhf:C3V43_06830 | -
rxn32196_c: (R)-2-Methylmalate Hydro-Lyase | D-Citramalate <-> H2O + Citraconate | cytosol | 4.2.1.35 | bun:Bun01g_17780 or bis:DXK01_021505 | -
rxn33387_c: 2-methylmaleate hydratase | Citraconate + H2O <-> D-erythro-3-Methylmalate | cytosol | - | bun:Bun01g_17780 or bis:DXK01_021505 | -
rxn32091_c: (2R,3S)-3-methylmalate:NAD+ oxidoreductase | NAD + D-erythro-3-Methylmalate -> NADH + CO2 + 2-Oxobutyrate | cytosol | 1.1.1.85 | bun:Bun01g_17820 | -
rxn27667_c: Acetolactate Synthase | Pyruvate + H+ + 2-Oxobutyrate <-> CO2 + 2-Aceto-2-hydroxybutanoate | cytosol | 2.2.1.6 | bun:Bun01g_37760 or bhl:Bache_3322 or miq:B5D77_08870 | -
rxn37956_c: (2R,3S)-3-isopropylmalate:NAD+ oxidoreductase | NAD + 3-Isopropylmalate <-> 2-isopropyl-3-oxosuccinate + NADH + H+ | cytosol | 1.1.1.85 | bun:Bun01g_17820 | -
rxn27818_c: Dihydroxy-Acid Dehydratase | 2,3-Dihydroxy-3-methylvalerate -> H2O + 3MOP | cytosol | 4.2.1.9 | bun:Bun01g_37780 | -

Genes: bun:Bun01g_17780, bis:DXK01_021505, bun:Bun01g_37760, bhl:Bache_3322, miq:B5D77_08870, bun:Bun01g_37740, bhf:C3V43_06830, csci:HDCHBGLK_03218, acel:acsn021_37080, bun:Bun01g_17770, bun:Bun01g_17820, bun:Bun01g_37780